1-deoxy-D-xylulose 5-phosphate biosynthesis in Marinobacter oulmenensis

Class: Metabolic intermediate biosynthesis. Proteins placed by automatic annotation (unreviewed entries).

Sub-pathway: 1-deoxy-D-xylulose 5-phosphate from D-glyceraldehyde 3-phosphate and pyruvate
Step 1 of 1: 1-deoxy-D-xylulose-5-phosphate synthase (EC 2.2.1.7). Genes: dxs (HNR38_003183, A0A840UK66)
  D-glyceraldehyde 3-phosphate + pyruvate + H(+) = 1-deoxy-D-xylulose 5-phosphate + CO2 [RHEA:12605]
